Fatty acid beta-oxidation in Gossypium darwinii

Class: Lipid metabolism. Proteins placed by automatic annotation (unreviewed entries).

Member: enoyl-CoA hydratase (EC 4.2.1.17); 3-hydroxybutyryl-CoA epimerase (EC 5.1.2.3); Delta(3)-Delta(2)-enoyl-CoA isomerase (EC 5.3.3.8). Genes: ES288_D10G206200v1 (A0A5D2B3A1), ES288_D09G085400v1 (A0A5D2B755), ES288_D07G007400v1 (A0A5D2BQJ6), ES288_D08G301600v1 (A0A5D2BSL6), ES288_D06G078700v1 (A0A5D2C644), ES288_A10G199300v1 (A0A5D2F490), ES288_A09G083400v1 (A0A5D2F905), ES288_A08G286600v1 (A0A5D2FPP0), ES288_A07G005200v1 (A0A5D2FS54), ES288_A06G079400v1 (A0A5D2G324)
  a (3S)-3-hydroxyacyl-CoA = a (2E)-enoyl-CoA + H2O [RHEA:16105]
  a 4-saturated-(3S)-3-hydroxyacyl-CoA = a (3E)-enoyl-CoA + H2O [RHEA:20724]
  (3S)-3-hydroxybutanoyl-CoA = (3R)-3-hydroxybutanoyl-CoA [RHEA:21760]
  a (3E)-enoyl-CoA = a 4-saturated (2E)-enoyl-CoA [RHEA:45228]
  a (3Z)-enoyl-CoA = a 4-saturated (2E)-enoyl-CoA [RHEA:45900]
Other members. Genes: ES288_D13G193900v1 (A0A5D2A0K4), ES288_A13G181500v1 (A0A5D2E139)
